Nutrient uptake > phosphorus assimilation > phosphate homeostasis > E2 ubiquitin-conjugating protein (PHO2)
Davidia involucrata, MapMan bin assignment (PLAZA 5.0)

Identifier: 25.3.3.1
Parent bin: Nutrient uptake > phosphorus assimilation > phosphate homeostasis

Genes assigned to this bin (3):
- Dinv07560
- Dinv14118
- Dinv40562
